MapMan bin: Redox homeostasis > ascorbate-based redox regulation
Species: Selaginella moellendorffii
Database: MapMan bin assignment (PLAZA 5.0)
Identifier: 10.5
Parent bin: Redox homeostasis
Child terms with annotated genes: Redox homeostasis > ascorbate-based redox regulation > ascorbate peroxidase (APX) (7); Redox homeostasis > ascorbate-based redox regulation > monodehydroascorbate reductase (MDAR) (3); Redox homeostasis > ascorbate-based redox regulation > dehydroascorbate reductase (DHAR) (4); Redox homeostasis > ascorbate-based redox regulation > glutathione reductase (GR) (2); Redox homeostasis > ascorbate-based redox regulation > cyt-b561 electron shuttle hemoprotein (CYBASC) (2); Redox homeostasis > ascorbate-based redox regulation > ascorbate metabolism (38)

Redox homeostasis > ascorbate-based redox regulation > ascorbate peroxidase (APX) (7):
- SMO228G0005
- SMO270G0014
- SMO331G0009
- SMO347G0461
- SMO367G0265
- SMO367G0848
- SMO367G1067

Redox homeostasis > ascorbate-based redox regulation > monodehydroascorbate reductase (MDAR) (3):
- SMO118G0131
- SMO118G0072
- SMO118G0307

Redox homeostasis > ascorbate-based redox regulation > dehydroascorbate reductase (DHAR) (4):
SMO201G0198, SMO239G0012, SMO348G0051, SMO367G1154

Redox homeostasis > ascorbate-based redox regulation > glutathione reductase (GR) (2):
- SMO361G0376
- SMO367G0644

Redox homeostasis > ascorbate-based redox regulation > cyt-b561 electron shuttle hemoprotein (CYBASC) (2):
- SMO165G0080
- SMO340G0028

Redox homeostasis > ascorbate-based redox regulation > ascorbate metabolism (38):
- SMO143G0032
- SMO143G0026
- SMO203G0191
- SMO364G0429
- SMO236G0118
- SMO236G0060
- SMO307G0043
- SMO327G0015
- SMO364G0309
- SMO347G0343
- SMO364G0613
- SMO112G0100
- SMO164G0219
- SMO367G1007
- SMO364G0314
- SMO353G0345
- SMO146G0252
- SMO001G0012
- SMO192G0006
- SMO147G0159
- SMO352G0097
- SMO203G0029
- SMO164G0200
- SMO118G0244
- SMO266G0034
- SMO367G0974
- SMO265G0053
- SMO112G0020
- SMO199G0116
- SMO364G0762
- SMO236G0104
- SMO339G0074
- SMO146G0367
- SMO307G0092
- SMO144G0211
- SMO164G0102
- SMO236G0066
- SMO353G0319
